Organism: Actibacterium naphthalenivorans. Proteins placed by automatic annotation (unreviewed entries).

Member: anhydro-N-acetylmuramic acid kinase (EC 2.7.1.170). Genes: anmK (GGR17_001876, A0A840CIW0)
  1,6-anhydro-N-acetyl-beta-muramate + ATP + H2O = N-acetyl-D-muramate 6-phosphate + ADP + H(+) [RHEA:24952]

Pathway: peptidoglycan recycling (cell wall biogenesis) in Actibacterium naphthalenivorans.
